protein > degradation > ubiquitin > ubiquitin;protein
Chlamydomonas reinhardtii, MapMan bin assignment (MapMan 3, JGI v5.5)

Parent bin: protein > degradation > ubiquitin
Child terms with annotated genes: protein > degradation > ubiquitin > ubiquitin;protein > degradation (5)

protein > degradation > ubiquitin > ubiquitin;protein > degradation (5):
CHLRE_07g317050v5, CHLRE_15g637100v5, CHLRE_08g382700v5, CHLRE_13g563600v5, CHLRE_09g396400v5
